AGORA2 Lactobacillus pobuzihii E100301 KCTC 13174: Folate metabolism
Organism: Lactobacillus pobuzihii E100301 KCTC 13174
12 reactions and 8 genes.
Reactions are grouped by the subsystem they have in other AGORA2 strains.

1. alkaline phosphatase (Dihydroneopterin) (AKP1), EC 3.1.3.1
   7,8-dihydroneopterin 3-triphosphate(4-) + 3 H2O -> Dihydroneopterin + 2 H+ + 3 phosphate  (cytoplasm)
   Genes: LACPOB_RS0105055

2. dihydrofolate synthase (DHFS), EC 6.3.2.12
   ATP + Dihydropteroate + L-glutamate -> ADP + 7,8-Dihydrofolate + H+ + phosphate  (cytoplasm)
   Genes: LACPOB_RS0108030 and LACPOB_RS0108030

3. dihydrofolate reductase (DHFOR2), EC 1.5.1.3
   7,8-Dihydrofolate + NADP+ <-> Folate + NADPH  (cytoplasm)
   Genes: LACPOB_RS0100620 or LACPOB_RS0104925

4. Dihydrofolate Reductase (DHFR), EC 1.5.1.3
   7,8-Dihydrofolate + H+ + NADPH <-> NADP+ + 5,6,7,8-Tetrahydrofolate  (cytoplasm)
   Genes: LACPOB_RS0100620 or LACPOB_RS0104925

5. TetrahydrofolateL-glutamate gamma-ligase (ADP-forming) (FPGS_tm), EC 6.3.2.17
   ATP + L-glutamate + 5,6,7,8-Tetrahydrofolate -> ADP + H+ + phosphate + Tetrahydrofolyl-[Glu](2)  (cytoplasm)
   Genes: LACPOB_RS0108030 and LACPOB_RS0108030

6. Formate-Tetrahydrofolate Ligase (FTHFL), EC 6.3.2.17
   ATP + Formate + 5,6,7,8-Tetrahydrofolate -> 10-Formyltetrahydrofolate + ADP + phosphate  (cytoplasm)
   Genes: LACPOB_RS0107390

7. Folylpolyglutamate Synthetase (10Fthf) (FPGS7), EC 6.3.2.17
   10-Formyltetrahydrofolate + ATP + 4 L-glutamate -> 10-formyltetrahydrofolate-[Glu](5) + ADP + 3 H2O + H+ + phosphate  (cytoplasm)
   Genes: LACPOB_RS0108030 and LACPOB_RS0108030

8. Methenyltetrahydrofolate Cyclohydrolase (MTHFC), EC 3.5.4.9
   H2O + 5,10-Methenyltetrahydrofolate <-> 10-Formyltetrahydrofolate + H+  (cytoplasm)
   Genes: LACPOB_RS0107390 or (LACPOB_RS0105730 and LACPOB_RS0105730)

9. Formiminotetrahydrofolate Cyclodeaminase (Ec 4.3.1.4) (FORTHFC), EC 3.2.1.18
   5-Formiminotetrahydrofolate + 2 H+ <-> 5,10-Methenyltetrahydrofolate + Ammonium  (cytoplasm)
   Genes: LACPOB_RS0105725

10. Methylenetetrahydrofolate Dehydrogenase (NADP) (MTHFD), EC 1.5.1.5
   5,10-Methylenetetrahydrofolate + NADP+ <-> 5,10-Methenyltetrahydrofolate + NADPH  (cytoplasm)
   Genes: LACPOB_RS0105730 and LACPOB_RS0105730

11. 5-Formethyltetrahydrofolate Cyclo-Ligase (FTHFCL), EC 6.3.3.2
   5-formyltetrahydrofolate(2-) + ATP -> ADP + 5,10-Methenyltetrahydrofolate + phosphate  (cytoplasm)
   Genes: LACPOB_RS11870

12. methylenetetrahydrofolate reductase NADPH2 (METFR), EC 1.5.1.20
   5-Methyltetrahydrofolate + NADP+ <-> 2 H+ + 5,10-Methylenetetrahydrofolate + NADPH  (cytoplasm)